# D-Amino acid metabolism - Nocardia sputorum
KEGG pathway nspu00470
Organism: Nocardia sputorum (Prokaryotes > Bacteria > Actinomycetota > Nocardia)
Genes are placed on KEGG's reference pathway by orthology. The organism may not use every step.
Class: Metabolism > Metabolism of other amino acids

## Reactions
2,5-Dioxopentanoate => 2-Oxoglutarate. 2,5-Dioxopentanoate + NADP+ + H2O <=> 2-Oxoglutarate + NADPH + H+ (R00264, EC 1.2.1.26). Catalysed by 2,5-dioxopentanoate dehydrogenase: IFM12276_29300.
cis-4-Hydroxy-D-proline => 1-Pyrroline-4-hydroxy-2-carboxylate. cis-4-Hydroxy-D-proline + Oxygen <=> 1-Pyrroline-4-hydroxy-2-carboxylate + Hydrogen peroxide (R04221, EC 1.4.3.3). Catalysed by D-amino-acid oxidase: aao (IFM12276_24090).
D-Ornithine => 5-Amino-2-oxopentanoic acid. D-Ornithine + H2O + Oxygen <=> 5-Amino-2-oxopentanoic acid + Ammonia + Hydrogen peroxide (R02457, EC 1.4.3.3). Catalysed by D-amino-acid oxidase: aao.
D-Arginine => 5-Guanidino-2-oxopentanoate. D-Arginine + H2O + Oxygen <=> 5-Guanidino-2-oxopentanoate + Ammonia + Hydrogen peroxide (R02923, EC 1.4.3.3). Catalysed by D-amino-acid oxidase: aao.
L-Alanine <=> D-Alanine (R00401, EC 5.1.1.1). Catalysed by alanine racemase: alr (IFM12276_54250).
D-Alanine => D-Alanyl-D-alanine. ATP + 2 D-Alanine <=> ADP + Orthophosphate + D-Alanyl-D-alanine (R01150, EC 6.3.2.4). Catalysed by D-alanine-D-alanine ligase: ddl (IFM12276_14410).
D-Glutamine => D-Glutamate. D-Glutamine + H2O <=> D-Glutamate + Ammonia (R01579, EC 3.5.1.2). Catalysed by phosphoribosylformylglycinamidine synthase subunit PurQ / glutaminase: purQ (IFM12276_02780).
D-Glutamate => UDP-N-acetylmuramoyl-L-alanyl-D-glutamate. ATP + UDP-N-acetylmuramoyl-L-alanine + D-Glutamate <=> ADP + Orthophosphate + UDP-N-acetylmuramoyl-L-alanyl-D-glutamate (R02783, EC 6.3.2.9). Catalysed by UDP-N-acetylmuramoylalanine--D-glutamate ligase: murD (IFM12276_44450).
L-Glutamate <=> D-Glutamate (R00260, EC 5.1.1.3). Catalysed by glutamate racemase: IFM12276_04400.
D-Proline => 1-Pyrroline-2-carboxylate. D-Proline + Oxygen <=> 1-Pyrroline-2-carboxylate + Hydrogen peroxide (R02894, EC 1.4.3.3). Catalysed by D-amino-acid oxidase: aao.
LL-2,6-Diaminoheptanedioate <=> meso-2,6-Diaminoheptanedioate (R02735, EC 5.1.1.7). Catalysed by diaminopimelate epimerase: dapF (IFM12276_17270).
meso-2,6-Diaminoheptanedioate => L-Lysine. meso-2,6-Diaminoheptanedioate <=> L-Lysine + CO2 (R00451, EC 4.1.1.20). Catalysed by diaminopimelate decarboxylase: IFM12276_06530, IFM12276_36330, lysA (IFM12276_51940).
